Cell cycle organisation > cytokinesis > preprophase microtubule organization > TON1-TRM-PP2A (TTP) preprophase band formation complex > scaffolding component PP2A-phosphatase
Schrenkiella parvula, MapMan bin assignment (PLAZA 5.0)

Identifier: 13.4.1.2.4
Parent bin: Cell cycle organisation > cytokinesis > preprophase microtubule organization > TON1-TRM-PP2A (TTP) preprophase band formation complex

Genes assigned to this bin (3):
- Sp2g15040
- Sp1g11830
- Sp1g22720
